MapMan bin: RNA processing > RNA modification > tRNA maturation > KEOPS/EKC threonylcarbamoyl-AMP synthase complex > component CGI121
Species: Glycine max
Database: MapMan bin assignment (MapMan store resource 533)
Identifier: 16.2.4.2.3
Parent bin: RNA processing > RNA modification > tRNA maturation > KEOPS/EKC threonylcarbamoyl-AMP synthase complex

Genes assigned to this bin (2):
- LOC100527714 (EKC/KEOPS complex subunit tprkb-like protein)
- LOC100781927 (EKC/KEOPS complex subunit Tprkb)
